autosomal recessive distal hereditary motor neuronopathy 10
Mus musculus, Rat Genome Database disease ontology annotations

An autosomal recessive distal hereditary motor neuronopathy characterized by distal muscle weakness and atrophy predominantly affecting the lower limbs and resulting in gait abnormalities and that has material basis in homozygous or compound heterozygous mutation in the VRK1 gene on chromosome 14q32.

Identifier: DOID:0081429
Synonyms: distal hereditary motor neuropathy, autosomal recessive 10; HMNR10; VRK1-related motor neuron disease
Parent terms: is a autosomal recessive distal hereditary motor neuronopathy
Evidence codes: ISO sequence orthology

Genes annotated directly (1):
- Vrk1 (vaccinia related kinase 1): ISO from OMIM; ISO from ClinVar PMID:19646678
